Photosynthesis > photophosphorylation > photosystem I > LHC-I complex > component LHCa5
Fragaria vesca, MapMan bin assignment (PLAZA 5.0)

Identifier: 1.1.4.1.5
Parent bin: Photosynthesis > photophosphorylation > photosystem I > LHC-I complex

Genes assigned to this bin (1):
- FvH4_2g34471
